5-methoxycarbonylmethyl-2-thiouridine-tRNA biosynthesis in Salmo trutta

Class: tRNA modification. Proteins placed by automatic annotation (unreviewed entries).

Member: molybdopterin-synthase adenylyltransferase (EC 2.7.7.80); molybdopterin synthase sulfurtransferase (EC 2.8.1.11). Genes: MOCS3 (A0A674AWI3)
  [molybdopterin-synthase sulfur-carrier protein]-C-terminal Gly-Gly + ATP + H(+) = [molybdopterin-synthase sulfur-carrier protein]-C-terminal Gly-Gly-AMP + diphosphate [RHEA:43616]
  [molybdopterin-synthase sulfur-carrier protein]-C-terminal Gly-Gly-AMP + S-sulfanyl-L-cysteinyl-[cysteine desulfurase] + AH2 = [molybdopterin-synthase sulfur-carrier protein]-C-terminal-Gly-aminoethanethioate + L-cysteinyl-[cysteine desulfurase] + A + AMP + 2 H(+) [RHEA:48612]
Member: molybdopterin synthase sulfurtransferase (EC 2.8.1.11); molybdopterin-synthase adenylyltransferase (EC 2.7.7.80). Genes: MOCS3 (A0A674AVX6)
  [molybdopterin-synthase sulfur-carrier protein]-C-terminal Gly-Gly-AMP + S-sulfanyl-L-cysteinyl-[cysteine desulfurase] + AH2 = [molybdopterin-synthase sulfur-carrier protein]-C-terminal-Gly-aminoethanethioate + L-cysteinyl-[cysteine desulfurase] + A + AMP + 2 H(+) [RHEA:48612]
  [molybdopterin-synthase sulfur-carrier protein]-C-terminal Gly-Gly + ATP + H(+) = [molybdopterin-synthase sulfur-carrier protein]-C-terminal Gly-Gly-AMP + diphosphate [RHEA:43616]
Member: tRNA carboxymethyluridine synthase (EC 2.3.1.311). Genes: ELP3 (A0A673XEF3)
  uridine(34) in tRNA + acetyl-CoA + S-adenosyl-L-methionine + H2O = 5-(carboxymethyl)uridine(34) in tRNA + 5'-deoxyadenosine + L-methionine + CoA + 2 H(+) [RHEA:61020]
Other members. Genes: ELP6 (A0A673VSW1), LOC115164780 (A0A673W916), ELP1 (A0A673WAW7), CTU2 (A0A673WG30), NCS2 (A0A673WG91), URM1 (A0A673XMG7), NCS6 (A0A673YGB8), LOC115183294 (A0A674BBN2), elp5 (A0A674BQ56), ELP2 (A0A674DFF0), elp4 (A0A674DR43), ENSSTUG00000047392.1 (A0A674EEK9)
